A KEGG organism pathway
Organism: Ectopseudomonas hydrolytica (Prokaryotes > Bacteria > other Gammaproteobacteria > Ectopseudomonas)
Genes are placed on KEGG's reference pathway by orthology. The organism may not use every step.
Only part of this genome's gene assignments is listed here.

## Reactions
  Daidzin => Daidzein. Daidzin + H2O <=> Daidzein + beta-D-Glucose (R13051, EC 3.2.1.21). Catalysed by beta-glucosidase: bglX (NLY38_18945).
  Genistin => Genistein. Genistin + H2O <=> Genistein + beta-D-Glucose (R13052, EC 3.2.1.21). Catalysed by beta-glucosidase: bglX.
  Isoquercitrin => Quercetin. Isoquercitrin + H2O <=> Quercetin + beta-D-Glucose (R13065, EC 3.2.1.21). Catalysed by beta-glucosidase: bglX.
  Naringenin 7-O-beta-D-glucoside => Naringenin. Naringenin 7-O-beta-D-glucoside + H2O <=> Naringenin + beta-D-Glucose (R13081, EC 3.2.1.21). Catalysed by beta-glucosidase: bglX.

The pathway described above: Degradation of flavonoids - Ectopseudomonas hydrolytica
KEGG pathway phf00946
Class: Metabolism > Biosynthesis of other secondary metabolites

Flavonoids are polyphenolic compounds with the C6-C3-C6 skeleton structure. Natural flavonoids, including their O-glycoside and C-glycoside forms, are synthesized as plant secondary metabolites and thus ubiquitously found in foods of plant origin. Because of the potential health benefits of dietary flavonoids, there has been much interest in characterizing the involvement of gut microbiome and identifying key metabolites and their interactions. For example, equol metabolized from soy products is known to have estrogenic activity.
